Nucleotide excision repair - Paenibacillus sp. JDR-2
KEGG pathway pjd03420
Organism: Paenibacillus sp. JDR-2 (Prokaryotes > Bacteria > Bacilli > Paenibacillus)
Genes are placed on KEGG's reference pathway by orthology. The organism may not use every step.
Class: Genetic Information Processing > Replication and repair

[Genes]
- Pjdr2_0039: transcription-repair coupling factor [K03723; EC 5.6.2.4]
- Pjdr2_5728: excinuclease ABC, A subunit [K03701]
- Pjdr2_5729: excinuclease ABC, B subunit [K03702]
- Pjdr2_4818: excinuclease ABC, C subunit [K03703]
- Pjdr2_5720: ATP-dependent DNA helicase PcrA [K03657; EC 5.6.2.4]
- Pjdr2_4306: conserved hypothetical protein [K03657; EC 5.6.2.4]
- Pjdr2_1267: UvrD/REP helicase [K03657; EC 5.6.2.4]
- Pjdr2_2255: conserved hypothetical protein [K03657; EC 5.6.2.4]
- Pjdr2_2957: UvrD/Rep family helicase [K03657; EC 5.6.2.4]
- Pjdr2_1523: DNA polymerase I [K02335; EC 2.7.7.7]
- Pjdr2_5719: DNA ligase, NAD-dependent [K01972; EC 6.5.1.2]
- Pjdr2_3778: type III restriction protein res subunit [K10843; EC 5.6.2.4]
- Pjdr2_3184: DEAD_2 domain protein [K10844; EC 5.6.2.3]
